Galactose metabolism in Enterococcus dispar ATCC 51266

Class: Carbohydrate metabolism. Proteins placed by automatic annotation (unreviewed entries).

Member: galactokinase (EC 2.7.1.6). Genes: galK (OMK_01060, S1N745)
  alpha-D-galactose + ATP = alpha-D-galactose 1-phosphate + ADP + H(+) [RHEA:13553]
Member: UDP-glucose--hexose-1-phosphate uridylyltransferase (EC 2.7.7.12). Genes: galT (OMK_01058, S0KDC4)
  alpha-D-galactose 1-phosphate + UDP-alpha-D-glucose = alpha-D-glucose 1-phosphate + UDP-alpha-D-galactose [RHEA:13989]
Member: UDP-glucose 4-epimerase (EC 5.1.3.2). Genes: OMK_01059 (S1NXJ2)
  UDP-alpha-D-glucose = UDP-alpha-D-galactose [RHEA:22168]
